Organism: Arabidopsis thaliana
Source: MapMan bin assignment (MapMan store resource 532)

Genes assigned to this bin (7):
- HSD2 (hydroxysteroid dehydrogenase 2)
- HSD4 (hydroxysteroid dehydrogenase 4)
- HSD7 (hydroxysteroid dehydrogenase 7)
- HSD1 (hydroxysteroid dehydrogenase 1)
- HSD5 (hydroxysteroid dehydrogenase 5)
- HSD6 (hydroxysteroid dehydrogenase 6)
- HSD3 (hydroxysteroid dehydrogenase 3)

MapMan bin: Lipid metabolism > lipid droplet-associated activities > dehydrogenase (STEROLEOSIN/SLO/HSD)
Identifier: 5.8.4
Parent bin: Lipid metabolism > lipid droplet-associated activities
